Organism: Onchocerca ochengi. Proteins placed by automatic annotation (unreviewed entries).

Sub-pathway: acetoacetate and fumarate from L-phenylalanine
Step 2 of 6: tyrosine transaminase (EC 2.6.1.5); aromatic-amino-acid transaminase (EC 2.6.1.57). Genes: NOO_LOCUS991 (A0A182DZ82)
  L-tyrosine + 2-oxoglutarate = 3-(4-hydroxyphenyl)pyruvate + L-glutamate [RHEA:15093]

Pathway: L-phenylalanine degradation (amino-acid degradation) in Onchocerca ochengi.
